A KEGG organism pathway
Organism: Dermacentor silvarum (Eukaryotes > Animals > other Arthropods > Chelicerates)
Genes are placed on KEGG's reference pathway by orthology. The organism may not use every step.

## Interactions and regulation (reference wiring, genes placed by orthology)
* Key: -> activation, -| inhibition, => induced expression, =| repressed expression, --- binding, -+- dissociation, ..> indirect effect, -/- lost interaction, ... state change.
* 119455463 [CUBN] --- Amnionless
* Cyanocobalamin/Methylcobalamin/Cobamide coenzyme --- 119455463 [CUBN]
* Cyanocobalamin/Methylcobalamin/Cobamide coenzyme --- 119433119 [MMACHC]

## Genes
* 119455463: cubilin isoform X1 [K14616]
* Amnionless (119457462): protein amnionless [K18259]
* 119465812: LOW QUALITY PROTEIN: probable lysosomal cobalamin transporter [K14617]
* 119431207: lysosomal cobalamin transporter ABCD4-like [K05678; EC 7.6.2.8]
* 125943140: lysosomal cobalamin transporter ABCD4-like [K05678; EC 7.6.2.8]
* 119433119: cyanocobalamin reductase / alkylcobalamin dealkylase isoform X2 [K14618; EC 1.16.1.6, 2.5.1.151]
* 119430894: LOW QUALITY PROTEIN: ATP-binding cassette sub-family C member 3-like [K05665; EC 7.6.2.3]
* 119431054: ATP-binding cassette sub-family C member 3 [K05665; EC 7.6.2.3]
* 119431454: multidrug resistance-associated protein 1 [K05665; EC 7.6.2.3]
* 119431857: ATP-binding cassette sub-family C member 2-like isoform X1 [K05665; EC 7.6.2.3]
* 119431864: ATP-binding cassette sub-family C member 2 [K05665; EC 7.6.2.3]
* 119432528: multidrug resistance-associated protein 1-like [K05665; EC 7.6.2.3]
* 119433456: LOW QUALITY PROTEIN: multidrug resistance-associated protein 1 [K05665; EC 7.6.2.3]
* 119446588: ATP-binding cassette sub-family C member 9 isoform X1 [K05665; EC 7.6.2.3]
* 119449376: LOW QUALITY PROTEIN: multidrug resistance-associated protein 1-like [K05665; EC 7.6.2.3]
* 119441379: solute carrier family 52, riboflavin transporter, member 3-B [K14620]
* 119458422: solute carrier family 52, riboflavin transporter, member 3-A-like isoform X1 [K14620]
* 119437193: sodium-dependent multivitamin transporter-like isoform X1 [K14386]
* 119437260: sodium-coupled monocarboxylate transporter 2 isoform X1 [K14386]
* 119442203: sodium-coupled monocarboxylate transporter 1-like [K14386]
* 119453466: putative sodium-dependent multivitamin transporter [K14386]
* 119454256: sodium-coupled monocarboxylate transporter 1-like [K14386]
* 119435506: solute carrier family 23 member 1 [K14611]
* 119442775: solute carrier family 23 member 1 isoform X1 [K14611]
* 119448474: solute carrier family 23 member 2 [K14611]
* 119446373: LOW QUALITY PROTEIN: aminopeptidase NAALADL1-like [K14592; EC 3.4.17.21]
* 119432480: proton-coupled folate transporter [K14613]
* 119433885: uncharacterized protein LOC119433885 isoform X1 [K14613]
* 119434015: proton-coupled folate transporter isoform X1 [K14613]
* 119434016: uncharacterized protein LOC119434016 [K14613]
* 119442527: proton-coupled folate transporter-like [K14613]
* 119449603: scavenger receptor class B member 1-like [K13885]
* 119433100: phospholipase A1 [K14073; EC 3.1.1.3]
* 119433823: pancreatic triacylglycerol lipase [K14073; EC 3.1.1.3]
* 119434879: pancreatic triacylglycerol lipase [K14073; EC 3.1.1.3]
* 119436708: pancreatic lipase-related protein 2-like isoform X2 [K14073; EC 3.1.1.3]
* 119436710: pancreatic lipase-related protein 2 [K14073; EC 3.1.1.3]
* 119463872: pancreatic triacylglycerol lipase-like [K14073; EC 3.1.1.3]
* 119464217: pancreatic triacylglycerol lipase [K14073; EC 3.1.1.3]

Name of this pathway: Vitamin digestion and absorption - Dermacentor silvarum
KEGG pathway dsv04977
Class: Organismal Systems > Digestive system

Vitamins are a diverse and chemically unrelated group of organic substances that share a common feature of being essential for normal health and well-being. They catalyze numerous biochemical reactions. Because humans and other mammals cannot synthesize these compounds (except for some synthesis of niacin), they must obtain them from exogenous sources via intestinal absorption. Vitamins are classified based on their solubility in water or fat. Most of the water-soluble vitamins are transported across the small intestinal membrane by carrier-mediated mechanisms, but vitamin B12, cobalamin, is transported by a receptor-mediated mechanism. Intestinal absorption of fat-soluble vitamins requires all of the processes needed for fat absorption. After digestion, these vitamins and the products of pancreatic hydrolysis of triglycerides (TG) are emulsified by bile salts to form mixed micelles which are taken up by intestinal enterocytes and incorporated into chylomicrons (CM). CM are then secreted into the lymphatic system, and finally moves into the plasma.
